Organism: Penicillium vulpinum. Proteins placed by automatic annotation (unreviewed entries).

Sub-pathway: (R)-lactate from methylglyoxal
Step 1 of 2: lactoylglutathione lyase (EC 4.4.1.5). Genes: PENVUL_c016G03758 (A0A1V6RY81)
  (R)-S-lactoylglutathione = methylglyoxal + glutathione [RHEA:19069]
Step 2 of 2: hydroxyacylglutathione hydrolase (EC 3.1.2.6). Genes: PENVUL_c004G07748 (A0A1V6S9N4)
  an S-(2-hydroxyacyl)glutathione + H2O = a 2-hydroxy carboxylate + glutathione + H(+) [RHEA:21864]

Pathway: methylglyoxal degradation (secondary metabolite metabolism) in Penicillium vulpinum.
